L-phenylalanine biosynthesis in Umezawaea tangerina

Class: Amino-acid biosynthesis. Proteins placed by automatic annotation (unreviewed entries).

Sub-pathway: phenylpyruvate from prephenate
Step 1 of 1: prephenate dehydratase (EC 4.2.1.51). Genes: pheA (CLV43_101284, A0A2T0TJY1)
  prephenate + H(+) = 3-phenylpyruvate + CO2 + H2O [RHEA:21648]
